A KEGG organism pathway
Organism: Proteiniphilum saccharofermentans (Prokaryotes > Bacteria > Bacteroidota > Proteiniphilum)
Genes are placed on KEGG's reference pathway by orthology. The organism may not use every step.

## Reaction sequence 1 (genes listed for only part of it)
(1) L-Glutamate => N-Acetyl-L-glutamate. Reaction R00259. No gene is listed for this step.
(2) N-Acetyl-L-glutamate => N-Acetyl-L-glutamate 5-phosphate. ATP + N-Acetyl-L-glutamate <=> ADP + N-Acetyl-L-glutamate 5-phosphate (R02649, EC 2.7.2.8). Catalysed by acetylglutamate kinase: argB (PSM36_2741).
(3) N-Acetyl-L-glutamate 5-phosphate => N-Acetyl-L-glutamate 5-semialdehyde. N-Acetyl-L-glutamate 5-semialdehyde + Orthophosphate + NADP+ <=> N-Acetyl-L-glutamate 5-phosphate + NADPH + H+ (R03443, EC 1.2.1.38). Catalysed by N-acetyl-gamma-glutamyl-phosphate reductase: argC (PSM36_2738).
(4) N-Acetyl-L-glutamate 5-semialdehyde => N-Acetylornithine. N-Acetylornithine + 2-Oxoglutarate <=> N-Acetyl-L-glutamate 5-semialdehyde + L-Glutamate (R02283, EC 2.6.1.11). Catalysed by acetylornithine/N-succinyldiaminopimelate aminotransferase: argD (PSM36_2739).
(5) N-Acetylornithine + Carbamoyl phosphate => N-Acetyl-L-citrulline. Reaction R07245. No gene is listed for this step.
(6) N-Acetyl-L-citrulline => L-Citrulline. N-Acetyl-L-citrulline + H2O <=> Acetate + L-Citrulline (R09107, EC 3.5.1.16). Catalysed by acetylornithine deacetylase: PSM36_2742.
(7) L-Citrulline + L-Aspartate => N-(L-Arginino)succinate. ATP + L-Citrulline + L-Aspartate <=> AMP + Diphosphate + N-(L-Arginino)succinate (R01954, EC 6.3.4.5). Catalysed by argininosuccinate synthase: PSM36_2737.
(8) N-(L-Arginino)succinate => L-Arginine + Fumarate. N-(L-Arginino)succinate <=> Fumarate + L-Arginine (R01086, EC 4.3.2.1). Catalysed by argininosuccinate lyase: argH (PSM36_2743).

## Reaction sequence 2 (genes listed for only part of it)
(1) Ammonia => L-Glutamine. ATP + L-Glutamate + Ammonia <=> ADP + Orthophosphate + L-Glutamine (R00253, EC 6.3.1.2). Catalysed by glutamine synthetase: glnA (PSM36_2871).
(2) L-Glutamine => Carbamoyl phosphate. 2 ATP + L-Glutamine + HCO3- + H2O <=> 2 ADP + Orthophosphate + L-Glutamate + Carbamoyl phosphate (R00575, EC 6.3.5.5). Catalysed by carbamoyl-phosphate synthase large subunit: arg4 (PSM36_1668), pyr1-3 (PSM36_1669); carbamoyl-phosphate synthase small subunit: CPA1 (PSM36_1667).
(3) Carbamoyl phosphate => L-Citrulline. Reaction R01398. No gene is listed for this step.
(4) L-Citrulline => N-(L-Arginino)succinate. Reaction R01954 (PSM36_2737), as in step 7 of reaction sequence 1.
(5) N-(L-Arginino)succinate => L-Arginine. Reaction R01086 (argH), as in step 8 of reaction sequence 1.
(6) L-Arginine => CO2 + Ammonia. Reaction R13308. No gene is listed for this step.

## Further reactions
  N-Acetylornithine => L-Ornithine. N-Acetylornithine + H2O <=> Acetate + L-Ornithine (R00669, EC 3.5.1.16). Catalysed by acetylornithine deacetylase: PSM36_2742.
  L-Glutamate <=> Ammonia. L-Glutamate + NADP+ + H2O <=> 2-Oxoglutarate + Ammonia + NADPH + H+ (R00248, EC 1.4.1.4). Catalysed by glutamate dehydrogenase (NADP+): gdh (PSM36_0632), gdhA (PSM36_3496).
  L-Arginine <=> L-Citrulline. L-Arginine + H2O <=> L-Citrulline + Ammonia (R00552, EC 3.5.3.6). Catalysed by arginine deiminase: PSM36_0486.
  L-Glutamine => Ammonia. L-Glutamine + H2O <=> L-Glutamate + Ammonia (R00256, EC 3.5.1.2, 6.3.5.5). Catalysed by glutaminase: glsA (PSM36_2519); carbamoyl-phosphate synthase large subunit: arg4, pyr1-3; carbamoyl-phosphate synthase small subunit: CPA1.
  2-Oxoglutarate => L-Glutamate. L-Aspartate + 2-Oxoglutarate <=> Oxaloacetate + L-Glutamate (R00355, EC 2.6.1.1). Catalysed by aspartate aminotransferase: aatA (PSM36_0428), PSM36_1573.

The pathway described above: Arginine biosynthesis - Proteiniphilum saccharofermentans
KEGG pathway psac00220
Class: Metabolism > Amino acid metabolism
